One subsystem of AGORA2 Clostridium perfringens WAL 14572, a genome-scale metabolic model of Clostridium perfringens WAL 14572, version 2.01: 9 reactions and 7 genes.

- 4-Hydroxybutanoate + Nicotinamide adenine dinucleotide <-> proton + Nicotinamide adenine dinucleotide - reduced + Succinic semialdehyde in the cytosol. 4-Hydroxybutanoate:NAD+ oxidoreductase (EC 1.1.1.61), encoded by HMPREF9476_RS09515 or I6G60_RS13795 [WP_003474476.1]. MetaNetX MNXR5495.
- Acetoacetate <-> 3-Butynoate + Water in the cytosol. Acetoacetate hydro-lyase, encoded by WP_003477612.1.
- crotonoyl-CoA(4-) + proton + Nicotinamide adenine dinucleotide - reduced -> Butanoyl-CoA + Nicotinamide adenine dinucleotide in the cytosol. acyl-CoA dehydrogenase (butanoyl-CoA), encoded by HMPREF9476_RS14025 or HMPREF9476_RS11480.
- crotonoyl-CoA(4-) + Oxidized ferredoxin + 2 proton + 2 Nicotinamide adenine dinucleotide - reduced <-> Butanoyl-CoA + Reduced ferredoxin + 2 Nicotinamide adenine dinucleotide in the cytosol. Conversion of crotonoyl-CoA to butyryl-CoA by Bcd-Etf complex, no gene assigned.
- Butanoyl-CoA + hydrogenphosphate <-> Butanoyl phosphate + Coenzyme A in the cytosol. Phosphate butyryltransferase (EC 2.3.1.19), no gene assigned. MetaNetX MNXR5821.
- ATP + Butyrate <-> ADP + Butanoyl phosphate in the cytosol. Butyrate kinase, reversible (EC 2.7.2.7), no gene assigned. MetaNetX MNXR6040.
- Reduced ferredoxin [cytosol] + Nicotinamide adenine dinucleotide [cytosol] <-> Oxidized ferredoxin [cytosol] + proton [extracellular space] + Nicotinamide adenine dinucleotide - reduced [cytosol]. Ferredoxin:NAD oxidoreductase, generating a proton motive force (EC 1.18.1.3), no gene assigned.
- Acetoacetyl-CoA + proton + Nicotinamide adenine dinucleotide phosphate - reduced -> (S)-3-hydroxybutanoyl-CoA(4-) + Nicotinamide adenine dinucleotide phosphate in the cytosol. acetoacetyl-CoA reductase reversible, encoded by (I6G60_RS03715 [WP_003454476.1] or HMPREF9476_RS11465) or (I6G60_RS03715 [WP_003454476.1] or HMPREF9476_RS11465).
- (S)-3-hydroxybutanoyl-CoA(4-) <-> (R)-3-hydroxybutanoyl-CoA(4-) in the cytosol. (S)-3-Hydroxybutanoyl-coa[c] 3-epimerase (EC 5.1.2.3), no gene assigned. MetaNetX MNXR6494.

Subsystem: Butanoate metabolism